Protein processing in endoplasmic reticulum - Bengtsoniella intestinalis
KEGG pathway bie04141
Organism: Bengtsoniella intestinalis (Prokaryotes > Bacteria > Clostridia > Bengtsoniella)
Genes are placed on KEGG's reference pathway by orthology. The organism may not use every step.
Only part of this genome's gene assignments is listed here.
Class: Genetic Information Processing > Folding, sorting and degradation

[Genes]
* htpG (RFF05_13695): molecular chaperone HtpG [K04079]
